A KEGG organism pathway
Organism: Streptomyces marincola (Prokaryotes > Bacteria > Actinomycetota > Streptomyces)
The steps and any description are KEGG's general ones. This genome's genes are matched to them by orthology.

## Reaction sequence 1
(1) alpha-D-Glucose => alpha-D-Glucose 6-phosphate. ATP + alpha-D-Glucose <=> ADP + alpha-D-Glucose 6-phosphate (R01786, EC 2.7.1.2). Catalysed by glucokinase: CAG99_03150, CAG99_15545, CAG99_22490, CAG99_27315.
(2) alpha-D-Glucose 6-phosphate <=> D-Fructose 6-phosphate (R13199, EC 5.3.1.9). Catalysed by glucose-6-phosphate isomerase: CAG99_23275.
(3) D-Fructose 6-phosphate => D-Fructose 1,6-bisphosphate. ATP + D-Fructose 6-phosphate <=> ADP + D-Fructose 1,6-bisphosphate (R00756, EC 2.7.1.11). Catalysed by ATP-dependent phosphofructokinase / diphosphate-dependent phosphofructokinase: CAG99_05575.
(4) D-Fructose 1,6-bisphosphate <=> Glycerone phosphate + D-Glyceraldehyde 3-phosphate (R01068, EC 4.1.2.13). Catalysed by fructose-bisphosphate aldolase, class II: CAG99_12545, CAG99_15535.
(5) Glycerone phosphate <=> D-Glyceraldehyde 3-phosphate. D-Glyceraldehyde 3-phosphate <=> Glycerone phosphate (R01015, EC 5.3.1.1). Catalysed by triosephosphate isomerase (TIM): CAG99_23260.
(6) D-Glyceraldehyde 3-phosphate <=> 3-Phospho-D-glyceroyl phosphate. D-Glyceraldehyde 3-phosphate + Orthophosphate + NAD+ <=> 3-Phospho-D-glyceroyl phosphate + NADH + H+ (R01061, EC 1.2.1.12). Catalysed by glyceraldehyde 3-phosphate dehydrogenase (phosphorylating): CAG99_17850, CAG99_23250.
(7) 3-Phospho-D-glyceroyl phosphate <=> 3-Phospho-D-glycerate. ATP + 3-Phospho-D-glycerate <=> ADP + 3-Phospho-D-glyceroyl phosphate (R01512, EC 2.7.2.3). Catalysed by phosphoglycerate kinase: CAG99_23255.
(8) 3-Phospho-D-glycerate <=> 2-Phospho-D-glycerate. 2-Phospho-D-glycerate <=> 3-Phospho-D-glycerate (R01518, EC 5.4.2.11). Catalysed by 2,3-bisphosphoglycerate-dependent phosphoglycerate mutase: CAG99_15375.
(9) 2-Phospho-D-glycerate <=> Phosphoenolpyruvate. 2-Phospho-D-glycerate <=> Phosphoenolpyruvate + H2O (R00658, EC 4.2.1.11). Catalysed by enolase 1/2/3: CAG99_16975, CAG99_20560.
(10) Phosphoenolpyruvate => Pyruvate. ATP + Pyruvate <=> ADP + Phosphoenolpyruvate (R00200, EC 2.7.1.40). Catalysed by pyruvate kinase: CAG99_05590, CAG99_23045.

## Reaction sequence 2
(1) Oxaloacetate => Phosphoenolpyruvate. GTP + Oxaloacetate <=> GDP + Phosphoenolpyruvate + CO2 (R00431, EC 4.1.1.32). Catalysed by phosphoenolpyruvate carboxykinase (GTP): CAG99_08370. Alternatively: ITP + Oxaloacetate <=> IDP + Phosphoenolpyruvate + CO2 (R00726, EC 4.1.1.32). Catalysed by phosphoenolpyruvate carboxykinase (GTP): CAG99_08370.
(2) Phosphoenolpyruvate <=> 2-Phospho-D-glycerate. Reaction R00658 (CAG99_16975, CAG99_20560), as in step 9 of reaction sequence 1.
(3) 2-Phospho-D-glycerate <=> 3-Phospho-D-glycerate. Reaction R01518 (CAG99_15375), as in step 8 of reaction sequence 1.
(4) 3-Phospho-D-glycerate <=> 3-Phospho-D-glyceroyl phosphate. Reaction R01512 (CAG99_23255), as in step 7 of reaction sequence 1.
(5) 3-Phospho-D-glyceroyl phosphate <=> D-Glyceraldehyde 3-phosphate. Reaction R01061 (CAG99_17850, CAG99_23250), as in step 6 of reaction sequence 1.
(6) D-Glyceraldehyde 3-phosphate <=> Glycerone phosphate. Reaction R01015 (CAG99_23260), as in step 5 of reaction sequence 1.
(7) Glycerone phosphate + D-Glyceraldehyde 3-phosphate <=> D-Fructose 1,6-bisphosphate. Reaction R01068 (CAG99_12545, CAG99_15535), as in step 4 of reaction sequence 1.
(8) D-Fructose 1,6-bisphosphate => D-Fructose 6-phosphate. D-Fructose 1,6-bisphosphate + H2O <=> D-Fructose 6-phosphate + Orthophosphate (R00762, EC 3.1.3.11). Catalysed by fructose-1,6-bisphosphatase II: CAG99_08170.

## Reaction sequence 3
(1) Pyruvate + Thiamin diphosphate => 2-(alpha-Hydroxyethyl)thiamine diphosphate. Pyruvate + Thiamin diphosphate <=> 2-(alpha-Hydroxyethyl)thiamine diphosphate + CO2 (R00014, EC 1.2.4.1). Catalysed by pyruvate dehydrogenase E1 component: CAG99_21075.
(2) 2-(alpha-Hydroxyethyl)thiamine diphosphate + Enzyme N6-(lipoyl)lysine <=> [Dihydrolipoyllysine-residue acetyltransferase] S-acetyldihydrolipoyllysine + Thiamin diphosphate (R03270, EC 1.2.4.1). Catalysed by pyruvate dehydrogenase E1 component: CAG99_21075.
(3) [Dihydrolipoyllysine-residue acetyltransferase] S-acetyldihydrolipoyllysine <=> Acetyl-CoA + Enzyme N6-(dihydrolipoyl)lysine. Acetyl-CoA + Enzyme N6-(dihydrolipoyl)lysine <=> CoA + [Dihydrolipoyllysine-residue acetyltransferase] S-acetyldihydrolipoyllysine (R02569, EC 2.3.1.12). Catalysed by pyruvate dehydrogenase E2 component (dihydrolipoyllysine-residue acetyltransferase): CAG99_22285.
- Alternative to steps 1-3: Pyruvate => Acetyl-CoA. Pyruvate + CoA + NAD+ <=> Acetyl-CoA + CO2 + NADH + H+ (R00209, EC 1.2.1.104). Catalysed by pyruvate dehydrogenase E1 component: CAG99_21075; dihydrolipoyl dehydrogenase: CAG99_11750, CAG99_22290; pyruvate dehydrogenase E2 component (dihydrolipoyllysine-residue acetyltransferase): CAG99_22285. Alternatively: 2 Reduced ferredoxin + Acetyl-CoA + CO2 + 2 H+ <=> 2 Oxidized ferredoxin + Pyruvate + CoA (R01196, EC 1.2.7.11). Catalysed by 2-oxoglutarate/2-oxoacid ferredoxin oxidoreductase subunit alpha: CAG99_10535; 2-oxoglutarate/2-oxoacid ferredoxin oxidoreductase subunit beta: CAG99_10540.
(4) Enzyme N6-(dihydrolipoyl)lysine <=> Enzyme N6-(lipoyl)lysine. Enzyme N6-(dihydrolipoyl)lysine + NAD+ <=> Enzyme N6-(lipoyl)lysine + NADH + H+ (R07618, EC 1.8.1.4). Catalysed by dihydrolipoyl dehydrogenase: CAG99_11750, CAG99_22290.

## Further reactions
- alpha-D-Glucose <=> beta-D-Glucose (R01602, EC 5.1.3.3). Catalysed by aldose 1-epimerase: CAG99_12555, CAG99_20970.
- beta-D-Glucose => beta-D-Glucose 6-phosphate. ATP + beta-D-Glucose <=> ADP + beta-D-Glucose 6-phosphate (R01600, EC 2.7.1.2). Catalysed by glucokinase: CAG99_03150, CAG99_15545, CAG99_22490, CAG99_27315.
- alpha-D-Glucose 6-phosphate <=> beta-D-Glucose 6-phosphate (R02739, EC 5.3.1.9). Catalysed by glucose-6-phosphate isomerase: CAG99_23275.
- alpha-D-Glucose 6-phosphate <=> beta-D-Fructose 6-phosphate (R02740, EC 5.3.1.9). Catalysed by glucose-6-phosphate isomerase: CAG99_23275.
- D-Fructose 6-phosphate <=> D-Fructose 1,6-bisphosphate. Diphosphate + D-Fructose 6-phosphate <=> Orthophosphate + D-Fructose 1,6-bisphosphate (R00764, EC 2.7.1.90). Catalysed by ATP-dependent phosphofructokinase / diphosphate-dependent phosphofructokinase: CAG99_05575.
- Pyruvate <=> Phosphoenolpyruvate. ATP + Pyruvate + H2O <=> AMP + Phosphoenolpyruvate + Orthophosphate (R00199, EC 2.7.9.2). Catalysed by pyruvate, water dikinase: CAG99_17975.
- Pyruvate <=> Phosphoenolpyruvate. ATP + Pyruvate + Orthophosphate <=> AMP + Phosphoenolpyruvate + Diphosphate (R00206, EC 2.7.9.1). Catalysed by pyruvate, orthophosphate dikinase: CAG99_20435.
- Acetate => Acetyl-CoA. ATP + Acetate + CoA <=> AMP + Diphosphate + Acetyl-CoA (R00235, EC 6.2.1.1). Catalysed by acetyl-CoA synthetase: CAG99_05390, CAG99_14740.
- Acetaldehyde <=> Acetate. Acetaldehyde + NAD+ + H2O <=> Acetate + NADH + H+ (R00710, EC 1.2.1.3). Catalysed by aldehyde dehydrogenase (NAD+): CAG99_08675.
- Acetaldehyde <=> Acetate. Acetaldehyde + NADP+ + H2O <=> Acetate + NADPH + H+ (R00711, EC 1.2.1.-). Catalysed by aldehyde dehydrogenase: CAG99_00705.
- Ethanol <=> Acetaldehyde. Ethanol + NADP+ <=> Acetaldehyde + NADPH + H+ (R00746, EC 1.1.1.2). Catalysed by alcohol dehydrogenase (NADP+): CAG99_03615, CAG99_26900.
- Ethanol <=> Acetaldehyde. Ethanol + NAD+ <=> Acetaldehyde + NADH + H+ (R00754, EC 1.1.1.1). Catalysed by alcohol dehydrogenase, propanol-preferring: CAG99_05125.
- Salicin 6-phosphate => beta-D-Glucose 6-phosphate. Salicin 6-phosphate + H2O <=> Salicyl alcohol + beta-D-Glucose 6-phosphate (R05134, EC 3.2.1.86). Catalysed by 6-phospho-beta-glucosidase: CAG99_20300.
- Arbutin 6-phosphate => beta-D-Glucose 6-phosphate. Arbutin 6-phosphate + H2O <=> Hydroquinone + beta-D-Glucose 6-phosphate (R05133, EC 3.2.1.86). Catalysed by 6-phospho-beta-glucosidase: CAG99_20300.

The pathway described above: Glycolysis / Gluconeogenesis - Streptomyces marincola
KEGG pathway smao00010
Class: Metabolism > Carbohydrate metabolism

Glycolysis is the process of converting glucose into pyruvate and generating small amounts of ATP (energy) and NADH (reducing power). It is a central pathway that produces important precursor metabolites: six-carbon compounds of glucose-6P and fructose-6P and three-carbon compounds of glycerone-P, glyceraldehyde-3P, glycerate-3P, phosphoenolpyruvate, and pyruvate. Acetyl-CoA, another important precursor metabolite, is produced by oxidative decarboxylation of pyruvate. When the enzyme genes of this pathway are examined in completely sequenced genomes, the reaction steps of three-carbon compounds from glycerone-P to pyruvate form a conserved core module, which is found in almost all organisms and which sometimes contains operon structures in bacterial genomes. Gluconeogenesis is a synthesis pathway of glucose from noncarbohydrate precursors. It is essentially a reversal of glycolysis with minor variations of alternative paths.

## Modules complete in this genome
- Glycolysis, core module involving three-carbon compounds (M00002)
- Gluconeogenesis, oxaloacetate => fructose-6P (M00003)
- Glycolysis (Embden-Meyerhof pathway), glucose => pyruvate (M00001)
- Pyruvate oxidation, pyruvate => acetyl-CoA (M00307)
